Amino acid metabolism > biosynthesis > serine family > glycine
Asparagus officinalis, MapMan bin assignment (PLAZA 5.0)

Identifier: 4.1.4.3
Parent bin: Amino acid metabolism > biosynthesis > serine family
Child terms with annotated genes: Amino acid metabolism > biosynthesis > serine family > glycine > serine hydroxymethyltransferase (SHM) (2)

Amino acid metabolism > biosynthesis > serine family > glycine > serine hydroxymethyltransferase (SHM) (2):
- evm.TU.AsparagusV1_02.668.V1.1
- evm.TU.AsparagusV1_09.690.V1.1
